Propanoyl-CoA degradation in Sphingomonas pokkalii

Class: Metabolic intermediate metabolism. Proteins placed by automatic annotation (unreviewed entries).

Sub-pathway: succinyl-CoA from propanoyl-CoA
Step 1 of 3: propionyl-CoA carboxylase (EC 6.4.1.3). Genes: DD559_07630 (A0A2U0SD40)
  propanoyl-CoA + hydrogencarbonate + ATP = (S)-methylmalonyl-CoA + ADP + phosphate + H(+) [RHEA:23720]
